RNA biosynthesis > RNA polymerase II-dependent transcription > transcription co-activation > TFIId complex > component TAF4
Lotus japonicus, MapMan bin assignment (PLAZA 5.0)

Identifier: 15.3.4.2.4
Parent bin: RNA biosynthesis > RNA polymerase II-dependent transcription > transcription co-activation > TFIId complex

Genes assigned to this bin (2):
- Lj1g0026999
- Lj5g0004805
